Organism: Aspergillus minisclerotigenes. Proteins placed by automatic annotation (unreviewed entries).

Member: ribonucleoside-diphosphate reductase (EC 1.17.4.1). Genes: BDV30DRAFT_215866 (A0A5N6IUD5)
  a 2'-deoxyribonucleoside 5'-diphosphate + [thioredoxin]-disulfide + H2O = a ribonucleoside 5'-diphosphate + [thioredoxin]-dithiol [RHEA:23252]

Pathway: DNA replication (genetic information processing) in Aspergillus minisclerotigenes.
